Antigen activates B Cell Receptor (BCR) leading to generation of second messengers

Organism: Danio rerio
Source: Reactome R-DRE-983695

Inferred computationally, by protein orthology, from the curated human pathway; names of forms and residue numbers follow that pathway's proteins.

Parent pathway: B Cell Activation

Evidence (PubMed): 7929028, 1375264, 7688784, 8918697, 15509800, 7524079, 9697839, 1702903, 18596693, 2011584, 10648173, 8580068, 8163536, 20206686, 18818202, 1376928, 11901194, 11606584, 19065780, 4589993, 6335036, 7538118, 12456653, 8306975, 803528, 9341187, 18187424, 1081164, 7927516, 7592958, 9468499, 15489917, 15161916, 20192804, 19249086, 11226282, 1550550, 16849466, 10770799

Steps in order:

Step 1: STIM1 Binds TRPC1
Inputs: STIM1 Dimer [endoplasmic reticulum membrane] + TRPC1 [plasma membrane]
Outputs: STIM1:TRPC1 [plasma membrane]
Where:
  STIM1 Dimer = complex of 2 STIM1
  STIM1:TRPC1 = complex of STIM1 Dimer, TRPC1
Evidence (PubMed): 18995841, 11901194, 21408196, 17486119, 18843204, 18326500, 17224452, 22210847, 16906149, 18420269
Leads to: step 2

Step 2: Calcium Influx via TRPC1
Inputs: Ca2+ [extracellular region]
Outputs: Ca2+ [cytosol]
Catalysed by: STIM1:TRPC1 [plasma membrane], monoatomic cation channel activity (active unit: TRPC1)
Evidence (PubMed): 18995841, 17486119, 17224452, 22210847

Step 3: BCAP Signalosome phosphorylates PI(4,5)P2 forming PI(3,4,5)P3
Inputs: PIP2
Outputs: PIP3
Takes place in: plasma membrane
Catalysed by: BCAP Signalosome, 1-phosphatidylinositol-3-kinase activity (active unit: PIK3CD:PIK3R1) (EC 2.7.1.137)
Where:
  PIP2 = 1-phosphatidyl-1D-myo-inositol 4,5-bisphosphate(5-)
  PIP3 = 1-phosphatidyl-1D-myo-inositol 3,4,5-trisphosphate(7-)
  BCAP Signalosome = complex of PIK3CD:PIK3R1, phospho-pik3ap1 homologue F1QIR0
  PIK3CD:PIK3R1 = complex of PIK3R1, PIK3CD
  phospho-pik3ap1 homologue F1QIR0: with O4'-phospho-L-tyrosine at 263, O4'-phospho-L-tyrosine at 419, O4'-phospho-L-tyrosine at 444, O4'-phospho-L-tyrosine at 459
Evidence (PubMed): 9235916, 18025150, 1372019
Leads to: step 4
Leads on, in another pathway, to: PIP3 recruits AKT to the membrane (in PI3K/AKT Signaling); PIP3 recruits PDK1 and AKT to the membrane (in G beta:gamma signalling through PI3Kgamma); PIP3 recruits PDPK1 to the membrane (in GPVI-mediated activation cascade)

Step 4: PI(3,4,5)P3 (PIP3) binds DAPP1 (BAM32) and DAPP1 is phosphorylated
Inputs: PIP3 [plasma membrane] + DAPP1 [cytosol] + ATP [cytosol]
Outputs: p-Y139-DAPP1:PIP3 [plasma membrane] + ADP [cytosol]
Where:
  p-Y139-DAPP1:PIP3 = complex of phospho-dapp1, PIP3
  phospho-dapp1: with O4'-phospho-L-tyrosine at 139
Evidence (PubMed): 10983984, 10432293, 10880360, 10770799

Participating genes (6): A0A0R4IAT9, F1QIR0, dapp1, pik3cd, pik3r1, trpc1